Organism: Oryza alta
Source: MapMan bin assignment (PLAZA 5.0)

Genes assigned to this bin (2):
- GWHGAZTO005369
- GWHGAZTO057713

MapMan bin: Vesicle trafficking > endocytic trafficking > ESCRT-mediated sorting > ESCRT-I complex > component VPS28
Identifier: 22.4.1.1.2
Parent bin: Vesicle trafficking > endocytic trafficking > ESCRT-mediated sorting > ESCRT-I complex
